RASSF10
Organism: Homo sapiens
Evidence: text mining, prediction, high-throughput screens or automatic expansion of pathway diagrams; not curated as such by hand
Identifier: A6NK89
Protein name: Ras association domain-containing protein 10

Text-mined or predicted regulation:
Transcription factors without a cited paper, each regulates transcription of RASSF10: CEBPA, CTCF, EGR1, ESR1, FOS, GATA2, HNF4A, MITF, STAT1, TP53 [PAZAR, DoRothEA confidence D]; FOXA1, GATA3, TFAP2C [ARACNe-GTEx, PAZAR, DoRothEA confidence D]; PCGF2 [ReMap, DoRothEA confidence D]